Murein Biosynthesis in Aminiphilus circumscriptus DSM 16581
Subsystem of EMBL GEMs Aminiphilus circumscriptus DSM 16581, a genome-scale metabolic model of Aminiphilus circumscriptus DSM 16581. It holds 9 reactions and 5 genes.
The model file names no subsystems; reactions are grouped by the subsystem or pathway that their identifiers have in BiGG, VMH, KEGG or MetaCyc, so a group may be only a fragment of its pathway.

1. Murein D,D-carboxypeptidase (murein5p3p) (periplasm), EC 3.4.16.4
   H2O + Two linked disacharide pentapeptide and tripeptide murein units (uncrosslinked, middle of chain) => D-Alanine + Two linked disacharide tetrapeptide and tripeptide murein units (uncrosslinked, middle of chain)  (periplasm)

2. Murein polymerizing transglycosylase
   2 Undecaprenyl-diphospho-N-acetylmuramoyl-(N-acetylglucosamine)-L-ala-D-glu-meso-2,6-diaminopimeloyl-D-ala-D-ala [cytosol] => 2 H+ [cytosol] + 2 Undecaprenyl diphosphate [cytosol] + Two linked disacharide pentapeptide murein units (uncrosslinked, middle of chain) [periplasm]
   Genes: WP_029165471.1 or WP_029166397.1 or WP_034265796.1 or (WP_029165471.1 and WP_029165979.1)

3. Murein crosslinking transpeptidase 1A:(A2pm->D-ala) (periplasm)
   Two linked disacharide pentapeptide murein units (uncrosslinked, middle of chain) => D-Alanine + Two disacharide linked murein units, pentapeptide crosslinked tetrapeptide (A2pm->D-ala) (middle of chain)  (periplasm)
   Genes: WP_034265994.1

4. Murein D,D-carboxypeptidase (murein5px4p) (periplasm), EC 3.4.16.4
   H2O + Two disacharide linked murein units, pentapeptide crosslinked tetrapeptide (A2pm->D-ala) (middle of chain) => D-Alanine + Two disacharide linked murein units, tetrapeptide corsslinked tetrapeptide (A2pm->D-ala) (middle of chain)  (periplasm)

5. Murein crosslinking transpeptidase 1B:(A2pm->A2pm) (periplasm)
   Two linked disacharide pentapeptide murein units (uncrosslinked, middle of chain) => D-Alanyl-D-alanine + Two disacharide linked murein units, pentapeptide corsslinked tripeptide (A2pm->A2pm) (middle of chain)  (periplasm)
   Genes: WP_034265994.1

6. Murein L,D-carboxypeptidase (murein5px3p) (periplasm), EC 3.4.17.13
   H2O + Two disacharide linked murein units, pentapeptide corsslinked tripeptide (A2pm->A2pm) (middle of chain) => D-Alanyl-D-alanine + Two disacharide linked murein units, tripeptide crosslinked tripeptide (A2pm->A2pm) (middle of chain)  (periplasm)

7. Murein polymerizing transglycosylase 2 (three linked units)
   Undecaprenyl-diphospho-N-acetylmuramoyl-(N-acetylglucosamine)-L-ala-D-glu-meso-2,6-diaminopimeloyl-D-ala-D-ala [cytosol] + Two linked disacharide pentapeptide murein units (uncrosslinked, middle of chain) [periplasm] => H+ [cytosol] + Undecaprenyl diphosphate [cytosol] + Three linked disacharide pentapeptide murein units (uncrosslinked, middle of chain) [periplasm]
   Genes: WP_029165471.1 or (WP_029165471.1 and WP_029165979.1)

8. Murein crosslinking transpeptidase 1A:(A2pm->D-ala) (periplasm)
   Three linked disacharide pentapeptide murein units (uncrosslinked, middle of chain) => 2 D-Alanine + Three disacharide linked murein units (pentapeptide crosslinked tetrapeptide (A2pm->D-ala) tetrapeptide corsslinked tetrapeptide (A2pm->D-ala)) (middle of chain)  (periplasm)
   Genes: WP_034265994.1

9. Murein D,D-carboxypeptidase (murein5px4px4p) (periplasm), EC 3.4.16.4
   H2O + Three disacharide linked murein units (pentapeptide crosslinked tetrapeptide (A2pm->D-ala) tetrapeptide corsslinked tetrapeptide (A2pm->D-ala)) (middle of chain) => D-Alanine + Three disacharide linked murein units (tetrapeptide crosslinked tetrapeptide (A2pm->D-ala) & tetrapeptide corsslinked tetrapeptide (A2pm->D-ala)) (middle of chain)  (periplasm)

Genes: WP_034265994.1, WP_029165471.1, WP_029166397.1, WP_034265796.1, WP_029165979.1